Alanine, aspartate and glutamate metabolism - Pseudomonas tritici
KEGG pathway ptrt00250
Organism: Pseudomonas tritici (Prokaryotes > Bacteria > other Gammaproteobacteria > Pseudomonas)
The steps and any description are KEGG's general ones. This genome's genes are matched to them by orthology.
Class: Metabolism > Amino acid metabolism

GABA (gamma-Aminobutyrate) shunt (module M00027, partly present)
1. L-Glutamate => 4-Aminobutanoate. Reaction R00261. No gene is listed for this step.
2. 4-Aminobutanoate <=> Succinate semialdehyde. 4-Aminobutanoate + 2-Oxoglutarate <=> Succinate semialdehyde + L-Glutamate (R01648, EC 2.6.1.19). Catalysed by 4-aminobutyrate aminotransferase / (S)-3-amino-2-methylpropionate transaminase / 5-aminovalerate transaminase: gabT (HU722_0018915), HU722_0006805; 5-aminovalerate/4-aminobutyrate aminotransferase: gabT (HU722_0001975).
3. Succinate semialdehyde => Succinate. Succinate semialdehyde + NAD+ + H2O <=> Succinate + NADH + H+ (R00713, EC 1.2.1.16, 1.2.1.24). Catalysed by succinate-semialdehyde dehydrogenase / glutarate-semialdehyde dehydrogenase: HU722_0018930, gabD (HU722_0001970); succinate-semialdehyde dehydrogenase: HU722_0019545. Alternatively: Succinate semialdehyde + NADP+ + H2O <=> Succinate + NADPH + H+ (R00714, EC 1.2.1.16, 1.2.1.79). Catalysed by succinate-semialdehyde dehydrogenase / glutarate-semialdehyde dehydrogenase: HU722_0018930, gabD; succinate-semialdehyde dehydrogenase: HU722_0019545.

Further reactions
* L-Glutamate <=> Ammonia + 2-Oxoglutarate. L-Glutamate + NAD+ + H2O <=> 2-Oxoglutarate + Ammonia + NADH + H+ (R00243, EC 1.4.1.2). Catalysed by glutamate dehydrogenase: HU722_0016595.
* L-Glutamate <=> Ammonia + 2-Oxoglutarate. L-Glutamate + NADP+ + H2O <=> 2-Oxoglutarate + Ammonia + NADPH + H+ (R00248, EC 1.4.1.13, 1.4.1.4). Catalysed by glutamate dehydrogenase (NADP+): gdhA (HU722_0025565); glutamate synthase (NADPH) large chain: gltB (HU722_0002985); glutamate synthase (NADPH) small chain: HU722_0002990.
* L-Glutamine + 2-Oxoglutarate => L-Glutamate. 2 L-Glutamate + NADP+ <=> L-Glutamine + 2-Oxoglutarate + NADPH + H+ (R00114, EC 1.4.1.13). Catalysed by glutamate synthase (NADPH) large chain: gltB; glutamate synthase (NADPH) small chain: HU722_0002990.
* L-Glutamate => L-Glutamine. ATP + L-Glutamate + Ammonia <=> ADP + Orthophosphate + L-Glutamine (R00253, EC 6.3.1.2). Catalysed by glutamine synthetase: HU722_0011230, glnT (HU722_0011520), HU722_0019975, HU722_0028225, HU722_0028230, glnA (HU722_0002645), HU722_0008560.
* L-Glutamine => Ammonia + L-Glutamate. L-Glutamine + H2O <=> L-Glutamate + Ammonia (R00256, EC 3.5.1.2, 3.5.1.38, 6.3.5.5). Catalysed by glutaminase: glsB (HU722_0017370); carbamoyl-phosphate synthase large subunit: carB (HU722_0025120); carbamoyl-phosphate synthase small subunit: carA (HU722_0025125); glutamin-(asparagin-)ase: HU722_0019275.
* L-Glutamine => Carbamoyl phosphate. 2 ATP + L-Glutamine + HCO3- + H2O <=> 2 ADP + Orthophosphate + L-Glutamate + Carbamoyl phosphate (R00575, EC 6.3.5.5). Catalysed by carbamoyl-phosphate synthase large subunit: carB; carbamoyl-phosphate synthase small subunit: carA.
* 2-Oxoglutaramate => 2-Oxoglutarate. 2-Oxoglutaramate + H2O <=> 2-Oxoglutarate + Ammonia (R00269, EC 3.5.1.3). Catalysed by omega-amidase: HU722_0024115.
* L-Glutamine => D-Glucosamine 6-phosphate. L-Glutamine + D-Fructose 6-phosphate <=> L-Glutamate + D-Glucosamine 6-phosphate (R00768, EC 2.6.1.16). Catalysed by glutamine---fructose-6-phosphate transaminase (isomerizing): HU722_0023990, glmS (HU722_0000895).
* L-Glutamine => 5-Phosphoribosylamine. 5-Phosphoribosylamine + Diphosphate + L-Glutamate <=> L-Glutamine + 5-Phospho-alpha-D-ribose 1-diphosphate + H2O (R01072, EC 2.4.2.14). Catalysed by amidophosphoribosyltransferase: purF (HU722_0019390).
* (S)-1-Pyrroline-5-carboxylate <=> L-Glutamate. (S)-1-Pyrroline-5-carboxylate + NAD+ + 2 H2O <=> L-Glutamate + NADH + H+ (R00707, EC 1.2.1.88). Catalysed by RHH-type transcriptional regulator, proline utilization regulon repressor / proline dehydrogenase / delta 1-pyrroline-5-carboxylate dehydrogenase: putA (HU722_0003165).
* (S)-1-Pyrroline-5-carboxylate <=> L-Glutamate. (S)-1-Pyrroline-5-carboxylate + NADP+ + 2 H2O <=> L-Glutamate + NADPH + H+ (R00708, EC 1.2.1.88). Catalysed by RHH-type transcriptional regulator, proline utilization regulon repressor / proline dehydrogenase / delta 1-pyrroline-5-carboxylate dehydrogenase: putA.
* L-Alanine <=> Pyruvate. L-Alanine + 2-Oxoglutarate <=> Pyruvate + L-Glutamate (R00258, EC 2.6.1.2). Catalysed by alanine-synthesizing transaminase: HU722_0009600.
* 2-Oxosuccinamate => Oxaloacetate. 2-Oxosuccinamate + H2O <=> Oxaloacetate + Ammonia (R00348, EC 3.5.1.3). Catalysed by omega-amidase: HU722_0024115.
* L-Aspartate <=> Oxaloacetate. L-Aspartate + 2-Oxoglutarate <=> Oxaloacetate + L-Glutamate (R00355, EC 2.6.1.1). Catalysed by aspartate aminotransferase: HU722_0019960; aspartate aminotransferase: HU722_0020975.
* L-Aspartate => Oxaloacetate. L-Aspartate + H2O + Oxygen <=> Oxaloacetate + Ammonia + Hydrogen peroxide (R00357, EC 1.4.3.16). Catalysed by L-aspartate oxidase: nadB (HU722_0008290).
* L-Asparagine => L-Aspartate. L-Asparagine + H2O <=> L-Aspartate + Ammonia (R00485, EC 3.5.1.1, 3.5.1.38). Catalysed by L-asparaginase: HU722_0000480; glutamin-(asparagin-)ase: HU722_0019275.
* L-Aspartate => Fumarate. L-Aspartate <=> Fumarate + Ammonia (R00490, EC 4.3.1.1). Catalysed by aspartate ammonia-lyase: aspA (HU722_0000470).
* L-Aspartate <=> L-Asparagine. ATP + L-Aspartate + L-Glutamine + H2O <=> AMP + Diphosphate + L-Asparagine + L-Glutamate (R00578, EC 6.3.5.4). Catalysed by asparagine synthase (glutamine-hydrolysing): HU722_0020140, asnB (HU722_0010620).
* L-Aspartate => N6-(1,2-Dicarboxyethyl)-AMP. GTP + IMP + L-Aspartate <=> GDP + Orthophosphate + N6-(1,2-Dicarboxyethyl)-AMP (R01135, EC 6.3.4.4). Catalysed by adenylosuccinate synthase: HU722_0003540.
* N6-(1,2-Dicarboxyethyl)-AMP => Fumarate. N6-(1,2-Dicarboxyethyl)-AMP <=> Fumarate + AMP (R01083, EC 4.3.2.2). Catalysed by adenylosuccinate lyase: purB (HU722_0017935).
* L-Aspartate => N-Carbamoyl-L-aspartate. Carbamoyl phosphate + L-Aspartate <=> Orthophosphate + N-Carbamoyl-L-aspartate (R01397, EC 2.1.3.2). Catalysed by aspartate carbamoyltransferase catalytic subunit: HU722_0027790.
* L-Aspartate => N-(L-Arginino)succinate. ATP + L-Citrulline + L-Aspartate <=> AMP + Diphosphate + N-(L-Arginino)succinate (R01954, EC 6.3.4.5). Catalysed by argininosuccinate synthase: HU722_0006940.
* N-(L-Arginino)succinate => Fumarate. N-(L-Arginino)succinate <=> Fumarate + L-Arginine (R01086, EC 4.3.2.1). Catalysed by argininosuccinate lyase: HU722_0014930, argH (HU722_0022785), argH (HU722_0028630).
